LPS core biosynthesis in Micromonospora chaiyaphumensis

Class: Bacterial outer membrane biogenesis. Proteins placed by automatic annotation (unreviewed entries).

Member: D-glycero-beta-D-manno-heptose 1-phosphate adenylyltransferase (EC 2.7.7.70). Genes: GA0070214_102586 (A0A1C4VP42)
  D-glycero-beta-D-manno-heptose 1-phosphate + ATP + H(+) = ADP-D-glycero-beta-D-manno-heptose + diphosphate [RHEA:27465]
Other members. Genes: GA0070214_105263 (A0A1C4X9P8)
